Organism: Hordeum vulgare
Source: MapMan bin assignment (PLAZA 5.0)

Genes assigned to this bin (4):
Horvu_MOREX_1H01G586800, Horvu_MOREX_2H01G103200, Horvu_MOREX_3H01G341900, Horvu_MOREX_4H01G042500

MapMan bin: Phytohormone action > gibberellin > perception and signal transduction > signal transducer (DELLA)
Identifier: 11.6.2.2
Parent bin: Phytohormone action > gibberellin > perception and signal transduction
